# Benzoate degradation - Gordonia amicalis
KEGG pathway gami00362
Organism: Gordonia amicalis (Prokaryotes > Bacteria > Actinomycetota > Gordonia)
Derived from the reference map by orthology, which does not show that the pathway is active here.
Class: Metabolism > Xenobiotics biodegradation and metabolism

Catechol ortho-cleavage, catechol => 3-oxoadipate (module M00568, partly present):
1. Catechol => cis,cis-Muconate. Catechol + Oxygen <=> cis,cis-Muconate (R00817, EC 1.13.11.1). Catalysed by catechol 1,2-dioxygenase: catA (IHQ52_00420), catA (IHQ52_10420).
2. cis,cis-Muconate <=> (S)-5-Oxo-2,5-dihydrofuran-2-acetate. Reaction R06989. No gene is listed for this step.
3. (S)-5-Oxo-2,5-dihydrofuran-2-acetate <=> 2-Oxo-2,3-dihydrofuran-5-acetate (R06990, EC 5.3.3.4). Catalysed by muconolactone D-isomerase: catC (IHQ52_00415).
4. 2-Oxo-2,3-dihydrofuran-5-acetate => 3-Oxoadipate. 2-Oxo-2,3-dihydrofuran-5-acetate + H2O <=> 3-Oxoadipate (R02991, EC 3.1.1.24). Catalysed by 3-oxoadipate enol-lactonase: pcaD (IHQ52_00465), IHQ52_19035.

Further reactions:
- 2-Hydroxycyclohexane-1-carbonyl-CoA => 2-Oxocyclohexane-1-carbonyl-CoA. 2-Hydroxycyclohexane-1-carbonyl-CoA + NAD+ <=> 2-Oxocyclohexane-1-carbonyl-CoA + NADH + H+ (R05582, EC 1.1.1.-). Catalysed by 2-hydroxycyclohexanecarboxyl-CoA dehydrogenase: IHQ52_12810.
- Cyclohexane-1-carboxylate => trans-4-Hydroxycyclohexanecarboxylate. Cyclohexane-1-carboxylate + 2 Reduced ferredoxin + Oxygen + 2 H+ <=> trans-4-Hydroxycyclohexanecarboxylate + 2 Oxidized ferredoxin + H2O (R13327, EC 1.14.15.40). Catalysed by 3-phenylpropionate/trans-cinnamate dioxygenase ferredoxin reductase component: IHQ52_07585, IHQ52_12890; ferredoxin, 2Fe-2S: IHQ52_07575, IHQ52_07780.
- 2-Hydroxy-2,4-pentadienoate => 4-Hydroxy-2-oxopentanoate. 2-Hydroxy-2,4-pentadienoate + H2O <=> 4-Hydroxy-2-oxopentanoate (R02601, EC 4.2.1.80). Catalysed by 2-keto-4-pentenoate hydratase: IHQ52_06760.
- 4-Hydroxy-2-oxopentanoate => Acetaldehyde + Pyruvate. Acetaldehyde + Pyruvate <=> 4-Hydroxy-2-oxopentanoate (R00750, EC 4.1.3.39). Catalysed by 4-hydroxy 2-oxovalerate aldolase: dmpG (IHQ52_06770).
- Acetaldehyde <=> Acetyl-CoA. Acetaldehyde + CoA + NAD+ <=> Acetyl-CoA + NADH + H+ (R00228, EC 1.2.1.10). Catalysed by acetaldehyde dehydrogenase: IHQ52_06765.
- 2-Hydroxymuconate <=> gamma-Oxalocrotonate (R03966, EC 5.3.2.6). Catalysed by 4-oxalocrotonate tautomerase: IHQ52_12715.
- 3-Oxoadipyl-CoA => Succinyl-CoA + Acetyl-CoA. Succinyl-CoA + Acetyl-CoA <=> CoA + 3-Oxoadipyl-CoA (R00829, EC 2.3.1.16). Catalysed by acetyl-CoA acyltransferase: IHQ52_00310, IHQ52_00365, IHQ52_02515, IHQ52_13960, IHQ52_22890, IHQ52_23025.
- 2-Carboxy-2,5-dihydro-5-oxofuran-2-acetate <=> 2-Oxo-2,3-dihydrofuran-5-acetate. 2-Carboxy-2,5-dihydro-5-oxofuran-2-acetate <=> 2-Oxo-2,3-dihydrofuran-5-acetate + CO2 (R03470, EC 4.1.1.44). Catalysed by 4-carboxymuconolactone decarboxylase: IHQ52_22355.
- 3-Hydroxypimeloyl-CoA => 3-Oxopimeloyl-CoA. 3-Hydroxypimeloyl-CoA + NAD+ <=> 3-Oxopimeloyl-CoA + NADH + H+ (R05305, EC 1.1.1.35). Catalysed by 3-hydroxyacyl-CoA dehydrogenase / enoyl-CoA hydratase / 3-hydroxybutyryl-CoA epimerase: IHQ52_01820.
- 3-Oxopimeloyl-CoA => Glutaryl-CoA. 3-Oxopimeloyl-CoA + CoA <=> Glutaryl-CoA + Acetyl-CoA (R05586, EC 2.3.1.16). Catalysed by acetyl-CoA acyltransferase: IHQ52_00310, IHQ52_00365, IHQ52_02515, IHQ52_13960, IHQ52_22890, IHQ52_23025.
- Glutaryl-CoA => Crotonoyl-CoA. Glutaryl-CoA + Electron-transferring flavoprotein <=> Crotonoyl-CoA + Reduced electron-transferring flavoprotein + CO2 (R02488, EC 1.3.8.6). Catalysed by glutaryl-CoA dehydrogenase: IHQ52_00625.
- Crotonoyl-CoA => (S)-3-Hydroxybutanoyl-CoA. (S)-3-Hydroxybutanoyl-CoA <=> Crotonoyl-CoA + H2O (R03026, EC 4.2.1.17). Catalysed by enoyl-CoA hydratase: IHQ52_00480, IHQ52_06755, IHQ52_19820; 3-hydroxyacyl-CoA dehydrogenase / enoyl-CoA hydratase / 3-hydroxybutyryl-CoA epimerase: IHQ52_01820.
- (S)-3-Hydroxybutanoyl-CoA => Acetoacetyl-CoA. (S)-3-Hydroxybutanoyl-CoA + NADP+ <=> Acetoacetyl-CoA + NADPH + H+ (R01976, EC 1.1.1.157). Catalysed by 3-hydroxybutyryl-CoA dehydrogenase: IHQ52_00070, IHQ52_06160.
- Acetoacetyl-CoA => Acetyl-CoA. 2 Acetyl-CoA <=> CoA + Acetoacetyl-CoA (R00238, EC 2.3.1.16, 2.3.1.9). Catalysed by acetyl-CoA C-acetyltransferase: IHQ52_22890, IHQ52_23025, IHQ52_00470, IHQ52_00670, IHQ52_01555, IHQ52_01825, IHQ52_10330, IHQ52_10845, IHQ52_12405, IHQ52_20190, IHQ52_22860; acetyl-CoA acyltransferase: IHQ52_00310, IHQ52_00365, IHQ52_02515, IHQ52_13960, IHQ52_22890, IHQ52_23025.
- Benzoate => (1R,6S)-1,6-Dihydroxycyclohexa-2,4-diene-1-carboxylate. Benzoate + NADH + H+ + Oxygen <=> (1R,6S)-1,6-Dihydroxycyclohexa-2,4-diene-1-carboxylate + NAD+ (R05621, EC 1.14.12.10). Catalysed by benzoate/toluate 1,2-dioxygenase subunit alpha: benA (IHQ52_00435); benzoate/toluate 1,2-dioxygenase subunit beta: benB (IHQ52_00440); benzoate/toluate 1,2-dioxygenase reductase component: IHQ52_00445.
- Benzoate => (1R,6S)-1,6-Dihydroxycyclohexa-2,4-diene-1-carboxylate. Benzoate + NADPH + H+ + Oxygen <=> (1R,6S)-1,6-Dihydroxycyclohexa-2,4-diene-1-carboxylate + NADP+ (R05622, EC 1.14.12.10). Catalysed by benzoate/toluate 1,2-dioxygenase subunit alpha: benA; benzoate/toluate 1,2-dioxygenase subunit beta: benB; benzoate/toluate 1,2-dioxygenase reductase component: IHQ52_00445.
